Pyrimidine biosynthesis in Aquicella siphonis SGT-108

Genome GCF_902459485.1 (Gammaproteobacteria); 9 of 10 orthologous groups present.

- PyrB, Asparta (COG0540; Hte carbamoyltransferase, catalytic subunit): AQULUS_RS00190 (WP_148337474.1, 305 aa)
- AllB, Dihydroorotase (COG0044; EC 3.5.2.3): AQULUS_RS00200 (WP_148337476.1, 409 aa)
  (S)-dihydroorotate + H2O = N-carbamoyl-L-aspartate + H(+)
- PyrD, Dihydroorotate dehydrogenase (COG0167; EC 1.3.5.2): AQULUS_RS00335 (WP_148337523.1, 334 aa)
  (S)-dihydroorotate + a quinone = orotate + a quinol
- PyrE, Orotate phosphoribosyltransferase (COG0461; EC 2.4.2.10): AQULUS_RS00175 (WP_148337472.1, 200 aa)
  orotidine 5'-phosphate + diphosphate = orotate + 5-phospho-alpha-D-ribose 1-diphosphate
- PyrF, Orotidine-5'-phosphate decarboxylase (COG0284; EC 4.1.1.23): AQULUS_RS00170 (WP_232051807.1, 272 aa)
  orotidine 5'-phosphate + H(+) = UMP + CO2
- Adk, Adenylate kinase (COG0563; EC 2.7.4.3): AQULUS_RS05690 (WP_148339124.1, 223 aa)
  AMP + ATP = 2 ADP
- PyrH, Uridylate kinase (COG0528; EC 2.7.4.22): AQULUS_RS03055 (WP_148338515.1, 245 aa)
  UMP + ATP = UDP + ADP
- Ndk, Nucleoside diphosphate kinase (COG0105; EC 2.7.4.6): AQULUS_RS07965 (WP_148339532.1, 148 aa)
  (1) a ribonucleoside 5'-diphosphate + ATP = a ribonucleoside 5'-triphosphate + ADP. (2) a 2'-deoxyribonucleoside 5'-diphosphate + ATP = a 2'-deoxyribonucleoside 5'-triphosphate + ADP
- PyrG, CTP synthase (UTP-ammonia lyase) (COG0504; EC 6.3.4.2): AQULUS_RS05370 (WP_148339064.1, 562 aa)
  UTP + L-glutamine + ATP + H2O = CTP + L-glutamate + ADP + phosphate + 2 H(+)
Not found in this genome: PyrC (COG0418)
